# Polycomb repressive complex - Galleria mellonella (greater wax moth)
KEGG pathway gmw03083
Organism: Galleria mellonella (greater wax moth) (Eukaryotes > Animals > Insects > Lepidoptera)
Projected from a reference pathway through KEGG orthologs, so not all of it need apply to this organism.
Only part of this genome's gene assignments is listed here.
Class: Genetic Information Processing > Chromosome

Genes:
  SkpA (113523325): S-phase kinase-associated protein 1 [K03094]
  CkIIbeta (113522436): casein kinase II subunit beta [K03115]
  Max (113519735): Max protein [K04453]
  nej (113523464): E1A/CREB-binding protein [K04498; EC 2.3.1.48]
  Dp (113517084): transcription factor Dp-1 [K04683]
  HDAC1 (113514805): histone deacetylase 1/2 [K06067; EC 3.5.1.98]
  eff (113512350): ubiquitin-conjugating enzyme E2-17 kDa [K06689; EC 2.3.2.23]
  calypso (113520775): ubiquitin carboxyl-terminal hydrolase calypso [K08588; EC 3.4.19.12]
  PHO (113514249): transcription factor YY [K09201]
  FoxK (113510415): forkhead box protein K [K09404]
  Kdm2 (113515080): jmjC domain-containing histone demethylation protein 1 isoform X1 [K10276; EC 1.14.11.27]
  Sce (113511478): E3 ubiquitin-protein ligase RING1 [K10695; EC 2.3.2.27]
  Caf1-55 (113516044): histone-binding protein RBBP4 [K10752]
  E(z) (113513556): [histone H3]-lysine27 N-trimethyltransferase EZH2 [K11430; EC 2.1.1.356]
  Pc (113517479): chromobox protein 7 [K11454]
  PH (113519345): polyhomeotic-like protein 1 [K11456]
  Scm (113509741): polycomb protein SCMH1 [K11461]
  escl (113518923): polycomb protein EED [K11462]
  Su(z)12 (113521253): polycomb protein SUZ12 [K11463]
  RYBP (128202294): YY1-associated factor 2 [K11468]
  Asx (113516728): additional sex combs-like protein [K11471]
  aurB (113520363): aurora kinase B [K11479; EC 2.7.11.1]
  Pcl (113522608): metal regulatory transcription factor 2 [K11485]
  l(3)73Ah (113522285): polycomb group RING finger protein 3 [K11488]
  113518944: chromobox protein 3 [K11586]
  wap (113511476): DDB1- and CUL4-associated factor 7 [K11805]
  Usp7 (113512749): ubiquitin carboxyl-terminal hydrolase 7-like isoform X2 [K11838; EC 3.4.19.12]
  113520087: ubiquitin carboxyl-terminal hydrolase 7-like isoform X1 [K11838; EC 3.4.19.12]
  Usp16-45 (113516297): ubiquitin carboxyl-terminal hydrolase 16 isoform X2 [K11844; EC 3.4.19.12]
  113509846: pre-rRNA-processing protein IPI1 [K14827]
  wds (113522917): COMPASS component SWD3 [K14963]
  113515352: bcl-6 corepressor [K23215]
  113515546: methyl-CpG-binding domain protein 5 [K23219]
